# Glycerolipid metabolism - Aliivibrio salmonicida
KEGG pathway vsa00561
Organism: Aliivibrio salmonicida (Prokaryotes > Bacteria > other Gammaproteobacteria > Aliivibrio)
The steps and any description are KEGG's general ones. This genome's genes are matched to them by orthology.
Class: Metabolism > Lipid metabolism

Reactions
* sn-Glycerol 3-phosphate => 1-Acyl-sn-glycerol 3-phosphate. sn-Glycerol 3-phosphate + Acyl-CoA <=> 1-Acyl-sn-glycerol 3-phosphate + CoA (R00851, EC 2.3.1.15). Catalysed by glycerol-3-phosphate O-acyltransferase: plsB (VSAL_I2894).
* 1-Acyl-sn-glycerol 3-phosphate => Phosphatidate. Phosphatidate + CoA <=> 1-Acyl-sn-glycerol 3-phosphate + Acyl-CoA (R02241, EC 2.3.1.51). Catalysed by 1-acyl-sn-glycerol-3-phosphate acyltransferase: plsC (VSAL_I0512).
* D-Glucose 1-phosphate => UDP-glucose. UTP + D-Glucose 1-phosphate <=> Diphosphate + UDP-glucose (R00289, EC 2.7.7.9). Catalysed by UTP---glucose-1-phosphate uridylyltransferase: VSAL_II0327.
* Glycerol => sn-Glycerol 3-phosphate. ATP + Glycerol <=> ADP + sn-Glycerol 3-phosphate (R00847, EC 2.7.1.30). Catalysed by glycerol kinase: glpK (VSAL_II0385).
* Acyl phosphate + sn-Glycerol 3-phosphate => 1-Acyl-sn-glycerol 3-phosphate. Acyl phosphate + sn-Glycerol 3-phosphate <=> 1-Acyl-sn-glycerol 3-phosphate + Orthophosphate (R12241, EC 2.3.1.275). Catalysed by acyl phosphate:glycerol-3-phosphate acyltransferase: VSAL_I2693.
* 1,2-Diacyl-sn-glycerol => Phosphatidate. ATP + 1,2-Diacyl-sn-glycerol <=> ADP + Phosphatidate (R02240, EC 2.7.1.107). Catalysed by diacylglycerol kinase (ATP): dgkA (VSAL_I0531).
* Digalactosyl-diacylglycerol => 1,2-Diacyl-3-beta-D-galactosyl-sn-glycerol. Digalactosyl-diacylglycerol + H2O <=> 1,2-Diacyl-3-beta-D-galactosyl-sn-glycerol + D-Galactose (R04470, EC 3.2.1.22). Catalysed by alpha-galactosidase: VSAL_II0770.
* D-Glycerate => 2-Phospho-D-glycerate. D-Glycerate + ATP <=> 2-Phospho-D-glycerate + ADP (R08572, EC 2.7.1.165). Catalysed by glycerate 2-kinase: glxK (VSAL_I2594).
* Acyl-[acyl-carrier protein] => Acyl phosphate. Acyl-[acyl-carrier protein] + Orthophosphate <=> Acyl phosphate + Acyl-carrier protein (R12240, EC 2.3.1.274). Catalysed by phosphate acyltransferase: plsX (VSAL_I2238).
